Pathway: Quorum sensing - Cylindrospermopsis curvispora
KEGG pathway ccur02024
Organism: Cylindrospermopsis curvispora (Prokaryotes > Bacteria > Cyanobacteriota > Raphidiopsis)
Genes are placed on KEGG's reference pathway by orthology. The organism may not use every step.
Only part of this genome's gene assignments is listed here.
Class: Cellular Processes > Cellular community - prokaryotes

## Genes
* IAR63_06360: 3-deoxy-7-phosphoheptulonate synthase [K01626; EC 2.5.1.54]
* trpE (IAR63_14140): anthranilate synthase component I [K01657; EC 4.1.3.27]
* IAR63_15955: aminodeoxychorismate/anthranilate synthase component II [K01658; EC 4.1.3.27]
* IAR63_03205: long-chain fatty acid--CoA ligase [K01897; EC 6.2.1.3]
* secA (IAR63_15705): preprotein translocase subunit SecA [K03070; EC 7.4.2.8]
* secE (IAR63_07200): preprotein translocase subunit SecE [K03073]
* secG (IAR63_00755): preprotein translocase subunit SecG [K03075]
* secY (IAR63_00825): preprotein translocase subunit SecY [K03076]
* ffh (IAR63_00645): signal recognition particle protein [K03106; EC 3.6.5.4]
* ftsY (IAR63_04160): fused signal recognition particle receptor [K03110]
* yidC (IAR63_00495): YidC/Oxa1 family membrane protein insertase [K03217]
* IAR63_04410: hypothetical protein [K03666]
* ribD (IAR63_12890): bifunctional diaminohydroxyphosphoribosylaminopyrimidine deaminase/5-amino-6-(5-phosphoribosylamino)uracil reductase RibD [K11752; EC 3.5.4.26, 1.1.1.193]
